Minicystis-rosea (paromita98/RECONSTRUCTION-OF-GENOME-SCALE-METABOLIC-MODEL): menaquinol-13 biosynthesis
Organism: Minicystis rosea
5 reactions.

reaction | equation | compartment | EC | gene rule | PMID
rxn04674_c0: rxn04674 | S-Adenosyl-L-methionine + Demethylphylloquinone → H+ + S-Adenosyl-homocysteine + Vitamin K1 | cytosol | 2.1.1.163 | - | -
rxn08333_c0: 1,4-dihydroxy-2-naphthoate octaprenyltransferase | 1-4-Dihydroxy-2-naphthoate + Farnesylfarnesylgeraniol → CO2 + PPi + 2-Demethylmenaquinol 8 | cytosol | 2.5.1.74 | - | -
rxn08130_c0: S-adenosylmethione:2-demthylmenaquinole methyltransferase (menaquinone 8) | S-Adenosyl-L-methionine + 2-Demethylmenaquinol 8 → H+ + S-Adenosyl-homocysteine + Menaquinol 8 | cytosol | 2.1.1.163 | - | -
rxn13449_c0: 1-4-dihydroxy-2-naphthoate-hexaprenyltransferase | 1-4-Dihydroxy-2-naphthoate + all-trans-Hexaprenyl diphosphate → CO2 + PPi + 2-[(2E,6E,10E,14E,18E)-3,7,11,15,19,23-hexamethyltetracosa-2,6,10,14,18,22-hexaen-1-yl]naphthalene-1,4-diol | cytosol | 2.5.1.74 | - | -
rxn25456_c0: RXN-9220 | S-Adenosyl-L-methionine + 2-[(2E,6E,10E,14E,18E)-3,7,11,15,19,23-hexamethyltetracosa-2,6,10,14,18,22-hexaen-1-yl]naphthalene-1,4-diol → H+ + S-Adenosyl-homocysteine + Menaquinol6 | cytosol | 2.1.1.163 | - | -